Oxidative phosphorylation - Gemmatimonas aurantiaca
KEGG pathway gau00190
Organism: Gemmatimonas aurantiaca (Prokaryotes > Bacteria > Gemmatimonadota > Gemmatimonas)
Genes are placed on KEGG's reference pathway by orthology. The organism may not use every step.
Class: Metabolism > Energy metabolism

[Reactions]
- Succinate + Quinone => Fumarate + Hydroquinone. Quinone + Succinate <=> Hydroquinone + Fumarate (R02164, EC 1.3.5.1). Catalysed by succinate dehydrogenase flavoprotein subunit: sdhA (GAU_1668); succinate dehydrogenase iron-sulfur subunit: sdhB (GAU_1667); succinate dehydrogenase cytochrome b subunit: sdhC (GAU_1669).
- Ubiquinone + NADH + H+ => Ubiquinol + NAD+. Ubiquinone + NADH + H+ + 4 H+ <=> Ubiquinol + NAD+ + 4 H+ (R11945, EC 7.1.1.2). Catalysed by NADH-quinone oxidoreductase subunit A: nuoA (GAU_1662), nuoA (GAU_2403); NADH-quinone oxidoreductase subunit B: nuoB (GAU_1661), nuoB (GAU_2402); NADH-quinone oxidoreductase subunit C: nuoC (GAU_1660), nuoC (GAU_2401); NADH-quinone oxidoreductase subunit D: nuoD (GAU_1659), nuoD (GAU_2400); NADH-quinone oxidoreductase subunit E: nuoE (GAU_2399); NADH-quinone oxidoreductase subunit F: nuoF (GAU_1657), nuoF (GAU_2398); NADH-quinone oxidoreductase subunit G: nuoG (GAU_1656), nuoG (GAU_2397); NADH-quinone oxidoreductase subunit H: nuoH (GAU_1655), nuoH (GAU_2396); NADH-quinone oxidoreductase subunit I: nuoI (GAU_1654), nuoI (GAU_2395); NADH-quinone oxidoreductase subunit J: nuoJ (GAU_1653), nuoJ (GAU_2394); NADH-quinone oxidoreductase subunit K: nuoK (GAU_1652), nuoK (GAU_2393); NADH-quinone oxidoreductase subunit L: nuoL (GAU_2392), nuoL (GAU_1651); NADH-quinone oxidoreductase subunit M: nuoM (GAU_2391), nuoM (GAU_1650); NADH-quinone oxidoreductase subunit N: nuoN (GAU_1649), nuoN (GAU_2390); NADH dehydrogenase (ubiquinone) flavoprotein 2: nuoE (GAU_1658).

[Other genes on the map]
- ndh (GAU_0395): NADH dehydrogenase [K03885; EC 1.6.5.9]
- GAU_0696: putative menaquinol-cytochrome c reductase cytochrome b/c subunit [K00412]
- GAU_0697: Rieske iron-sulfur protein [K03886; EC 7.1.1.8]
- ctaB (GAU_2581): protoheme IX farnesyltransferase [K02257; EC 2.5.1.141]
- GAU_0507: hypothetical membrane protein [K02277; EC 7.1.1.9]
- ctaE (GAU_0506): cytochrome c oxidase subunit III [K02276; EC 7.1.1.9]
- ctaD (GAU_0505): cytochrome c oxidase subunit I [K02274; EC 7.1.1.9]
- ctaC (GAU_0504): cytochrome c oxidase subunit II [K02275; EC 7.1.1.9]
- GAU_2580: cytochrome oxidase assembly family protein [K02259; EC 1.17.99.9]
- fixN_fixO (GAU_3775): cytochrome c oxidase cbb3-type subunit I/mono-heme subunit [K15862; EC 7.1.1.9]
- GAU_3776: putative cbb3 oxidase subunit IV [K00407]
- GAU_3777: cytochrome c oxidase cbb3-type subunit III [K00406]
- atpA (GAU_0714): ATP synthase alpha chain [K02111; EC 7.1.2.2, 7.2.2.1]
- atpD (GAU_0716): ATP synthase beta chain [K02112; EC 7.1.2.2, 7.2.2.1]
- atpG (GAU_0715): ATP synthase gamma chain [K02115]
- atpH (GAU_2487): ATP synthase subunit delta [K02113]
- atpC (GAU_0717): ATP synthase epsilon chain [K02114]
- atpB (GAU_2490): ATP synthase subunit a [K02108]
- atpF (GAU_2488): ATP synthase subunit b [K02109]
- atpE (GAU_2489): ATP synthase subunit c [K02110]
- ppa (GAU_2592): inorganic pyrophosphatase [K01507; EC 3.6.1.1]
- gph (GAU_2722): phosphoglycolate phosphatase [K06019; EC 3.6.1.1]
- ppk (GAU_2372): polyphosphate kinase [K00937; EC 2.7.4.1]

[Modules complete in this genome]
- Cytochrome c oxidase, cbb3-type (M00156)
- NADH:quinone oxidoreductase, prokaryotes (M00144)
- Cytochrome c oxidase, prokaryotes (M00155)
- F-type ATPase, prokaryotes and chloroplasts (M00157)
